Organism: Salix purpurea
Source: PlantRegMap
Method: promoter motif matches that lie in conserved elements or pass the FunTFBS conservation filter

Targets with a functional binding site (FunTFBS) (37):
SapurV1A.0001s0360, SapurV1A.0007s0520, SapurV1A.0012s0140, SapurV1A.0012s0480, SapurV1A.0041s0280, SapurV1A.0049s0010, SapurV1A.0080s0240, SapurV1A.0089s0260, SapurV1A.0199s0020, SapurV1A.0216s0050, SapurV1A.0236s0070, SapurV1A.0263s0310, SapurV1A.0309s0250, SapurV1A.0414s0150, SapurV1A.0517s0130, SapurV1A.0532s0100, SapurV1A.0561s0090, SapurV1A.0615s0220, SapurV1A.0632s0070, SapurV1A.0698s0040, SapurV1A.0720s0010, SapurV1A.0735s0190, SapurV1A.0774s0140, SapurV1A.0778s0010, SapurV1A.0860s0150,
SapurV1A.0899s0020, SapurV1A.0958s0120, SapurV1A.1000s0110, SapurV1A.1175s0060, SapurV1A.1219s0020, SapurV1A.1248s0060, SapurV1A.1464s0080, SapurV1A.1591s0030, SapurV1A.2394s0030, SapurV1A.2533s0010, SapurV1A.2986s0030, SapurV1A.3154s0020

Targets with a motif in a conserved element (187):
SapurV1A.0001s0420, SapurV1A.0001s0440, SapurV1A.0001s0950, SapurV1A.0001s2030, SapurV1A.0001s2590, SapurV1A.0002s0650, SapurV1A.0002s1070, SapurV1A.0002s1110, SapurV1A.0002s1230, SapurV1A.0008s0020, SapurV1A.0008s0890, SapurV1A.0009s0680, SapurV1A.0010s0590, SapurV1A.0012s0370, SapurV1A.0012s0880, SapurV1A.0014s1300, SapurV1A.0016s0210, SapurV1A.0016s0800, SapurV1A.0017s1140, SapurV1A.0021s0620, SapurV1A.0021s0930, SapurV1A.0023s0800, SapurV1A.0023s0810, SapurV1A.0027s0140, SapurV1A.0027s0150,
SapurV1A.0030s0130, SapurV1A.0031s0190, SapurV1A.0033s0150, SapurV1A.0043s0030, SapurV1A.0043s0490, SapurV1A.0045s0730, SapurV1A.0047s0310, SapurV1A.0047s0360, SapurV1A.0051s0570, SapurV1A.0053s0860, SapurV1A.0058s0210, SapurV1A.0060s0750, SapurV1A.0061s0540, SapurV1A.0066s0360, SapurV1A.0068s0430, SapurV1A.0079s0620, SapurV1A.0085s0050, SapurV1A.0086s0630, SapurV1A.0088s0160, SapurV1A.0090s0300, SapurV1A.0092s0330, SapurV1A.0107s0360, SapurV1A.0115s0070, SapurV1A.0117s0250, SapurV1A.0120s0280,
SapurV1A.0122s0020, SapurV1A.0129s0350, SapurV1A.0130s0200, SapurV1A.0135s0110, SapurV1A.0135s0180, SapurV1A.0154s0170, SapurV1A.0163s0040, SapurV1A.0168s0220, SapurV1A.0180s0070, SapurV1A.0184s0100, SapurV1A.0186s0380, SapurV1A.0187s0300, SapurV1A.0194s0170, SapurV1A.0198s0080, SapurV1A.0202s0370, SapurV1A.0204s0090, SapurV1A.0214s0450, SapurV1A.0219s0230, SapurV1A.0222s0380, SapurV1A.0233s0240, SapurV1A.0240s0070, SapurV1A.0241s0200, SapurV1A.0242s0310, SapurV1A.0243s0100, SapurV1A.0268s0150,
SapurV1A.0273s0090, SapurV1A.0274s0040, SapurV1A.0274s0070, SapurV1A.0289s0200, SapurV1A.0297s0020, SapurV1A.0300s0070, SapurV1A.0304s0080, SapurV1A.0308s0060, SapurV1A.0315s0030, SapurV1A.0323s0050, SapurV1A.0323s0150, SapurV1A.0341s0130, SapurV1A.0364s0090, SapurV1A.0372s0220, SapurV1A.0381s0180, SapurV1A.0384s0270, SapurV1A.0388s0030, SapurV1A.0402s0090, SapurV1A.0409s0090, SapurV1A.0418s0040, SapurV1A.0418s0310, SapurV1A.0442s0350, SapurV1A.0477s0320, SapurV1A.0486s0100, SapurV1A.0490s0060,
SapurV1A.0499s0260, SapurV1A.0514s0060, SapurV1A.0521s0040, SapurV1A.0521s0090, SapurV1A.0530s0010, SapurV1A.0542s0020, SapurV1A.0552s0020, SapurV1A.0577s0140, SapurV1A.0611s0040, SapurV1A.0611s0130, SapurV1A.0615s0290, SapurV1A.0630s0060, SapurV1A.0645s0070, SapurV1A.0650s0140, SapurV1A.0651s0130, SapurV1A.0668s0170, SapurV1A.0696s0020, SapurV1A.0697s0130, SapurV1A.0699s0040, SapurV1A.0711s0050, SapurV1A.0711s0090, SapurV1A.0719s0010, SapurV1A.0733s0120, SapurV1A.0739s0060, SapurV1A.0744s0130,
SapurV1A.0750s0150, SapurV1A.0752s0120, SapurV1A.0762s0190, SapurV1A.0765s0070, SapurV1A.0770s0170, SapurV1A.0781s0030, SapurV1A.0790s0150, SapurV1A.0796s0140, SapurV1A.0798s0180, SapurV1A.0803s0190, SapurV1A.0847s0040, SapurV1A.0855s0020, SapurV1A.0858s0110, SapurV1A.0860s0120, SapurV1A.0870s0120, SapurV1A.0905s0090, SapurV1A.0909s0130, SapurV1A.0957s0150, SapurV1A.0958s0090, SapurV1A.0976s0180, SapurV1A.0981s0100, SapurV1A.0984s0030, SapurV1A.1005s0020, SapurV1A.1023s0020, SapurV1A.1039s0020,
SapurV1A.1043s0100, SapurV1A.1064s0010, SapurV1A.1112s0040, SapurV1A.1115s0070, SapurV1A.1148s0080, SapurV1A.1238s0030, SapurV1A.1275s0070, SapurV1A.1314s0020, SapurV1A.1409s0160, SapurV1A.1537s0010, SapurV1A.1561s0010, SapurV1A.1579s0060, SapurV1A.1651s0020, SapurV1A.1671s0060, SapurV1A.1790s0040, SapurV1A.1795s0070, SapurV1A.1817s0020, SapurV1A.1888s0010, SapurV1A.1925s0030, SapurV1A.1944s0030, SapurV1A.1970s0010, SapurV1A.2050s0010, SapurV1A.2122s0010, SapurV1A.2176s0010, SapurV1A.2199s0020,
SapurV1A.2209s0010, SapurV1A.2223s0010, SapurV1A.2390s0020, SapurV1A.2413s0010, SapurV1A.2465s0020, SapurV1A.2517s0020, SapurV1A.2529s0010, SapurV1A.2654s0030, SapurV1A.3043s0010, SapurV1A.3095s0010, SapurV1A.3318s0020, SapurV1A.4155s0010

Regulon: SapurV1A.0108s0150 targets
